fatty acid biosynthesis initiation (type II)

Organism: Brachypodium distachyon
Source: BrachypodiumCyc table of 20230103 (computationally predicted pathway/genome database)

Identifier: PWY-4381
Synonyms: de novo fatty acid biosynthesis, initial reactions; fatty acid biosynthesis initiation (bacteria and plants)
Pathway class: Fatty Acid Biosynthesis Initiation
Part of: superpathway of fatty acid biosynthesis II (plant)
Linked pathways: an acetoacetyl-[acp] -> palmitate biosynthesis II (type II fatty acid synthase) -> fatty acid elongation -- saturated; acetyl-CoA -> pyruvate decarboxylation to acetyl CoA I
Evidence in the reference record: experimental

Summary (from the reference record of this pathway):
Plant fatty acids are synthesized mainly in leaf mesophyll cells, seeds, and oil-accumulating fruits. The process occurs mainly in plastids, although mitochondria are also capable of synthesizing fatty acids [PMID 14660674]. The initial condensation of an acetyl group and a malonyl group to give rise to acetoacetyl-ACP is carried out by the condensing enzyme β-ketoacyl-[acp] synthase III. This plant enzyme specifically uses a malonyl-[acp] and acetyl-CoA. There is no evidence for the existence of a other enzymes capable of using acetyl-ACP, as seen in bacteria (see superpathway of fatty acid biosynthesis initiation) [PMID 12624762]. acetyl-CoA carboxylase complex is the controlling point for the flux of carbon into lipids. It is a biotin-containing multi-enzyme complex with two activities, biotin carboxylase and carboxyl transferase, catalyzing two half reactions condensing HCO3- with acetyl-CoA to yield malonyl-CoA: 1) a [biotin carboxyl-carrier-protein dimer]-N6-biotinyl-L-lysine + hydrogen carbonate + ATP => phosphate + a [carboxyl-carrier protein dimer]-N6-carboxybiotinyl-L-lysine + ADP + H+ (biotin carboxylase) 2) acetyl-CoA + a [carboxyl-carrier protein dimer]-N6-carboxybiotinyl-L-lysine => malonyl-CoA + a [biotin carboxyl-carrier-protein dimer]-N6-biotinyl-L-lysine (carboxyl transferase) Plants generally have two isoforms of acetyl-CoA carboxylase, the heteromeric form and the homomeric form. The heteromeric form (seen here) is plastid-localized and is involved in fatty acid biosynthesis. The homomeric form is cytosolic and is involved in very-long-chain fatty acid biosynthesis and synthesis of flavonoids.

Reactions in order:
1. acetyl-CoA + a [carboxyl-carrier protein dimer]-N6-carboxybiotinyl-L-lysine => malonyl-CoA + a [biotin carboxyl-carrier-protein dimer]-N6-biotinyl-L-lysine (EC 2.1.3.15; RXN0-5055)
   no enzyme is linked to this step in the database
2. malonyl-CoA + a soluble [acyl-carrier protein] => coenzyme A + a malonyl-[acp] (EC 2.3.1.39; MALONYL-COA-ACP-TRANSACYL-RXN)
   enzyme: [acyl-carrier-protein] S-malonyltransferase, encoded by Bradi1g65140
3. acetyl-CoA + a malonyl-[acp] + H+ => an acetoacetyl-[acp] + coenzyme A + CO2 (EC 2.3.1.180; 2.3.1.180-RXN)
   enzyme: β-ketoacyl-ACP synthase, encoded by Bradi5g23680

Genes (2): Bradi1g65140, Bradi5g23680
